Carbohydrate-active enzymes of one genome, by CAZy family (locus or protein name [GenBank protein]).
Glycoside Hydrolases (GH) in 150 proteins; GlycosylTransferases (GT) in 93 proteins; Polysaccharide Lyases (PL) in 2 proteins; Carbohydrate Esterases (CE) in 6 proteins; Carbohydrate-Binding Modules (CBM) in 29 proteins

GH2 (12): KQP58_06035 [UYV06235.1]; KQP58_10200 [UYV03220.1]; KQP58_02475 [UYV05571.1]; KQP58_09545 [UYV06900.1]; KQP58_12615 [UYV03675.1]; KQP58_18595 [UYV04796.1]; KQP58_06960 [UYV06409.1]; KQP58_01830 [UYV05447.1]; KQP58_02495 [UYV05575.1]; KQP58_06935 [UYV06404.1]; KQP58_15760 [UYV04259.1]; KQP58_18570 [UYV04791.1]
GH2+CBM32 (2): KQP58_03765 [UYV05813.1]; KQP58_01315 [UYV05352.1]
GH3 (10): KQP58_03475 [UYV05759.1]; KQP58_06540 [UYV07007.1]; KQP58_08675 [UYV06737.1]; KQP58_03480 [UYV05760.1]; KQP58_06500 [UYV06322.1]; KQP58_02465 [UYV05569.1]; KQP58_08700 [UYV06742.1]; KQP58_13050 (BglX) [UYV03748.1]; KQP58_06980 [UYV06413.1]; KQP58_02745 (BglX) [UYV05623.1]
GH5 (1): KQP58_06535 [UYV06329.1]
GH13 (4): KQP58_09365 [UYV07024.1]; KQP58_09795 [UYV06948.1]; KQP58_05330 [UYV06100.1]; KQP58_09625 (PulA) [UYV06915.1]
GH16 (4): KQP58_19130 [UYV04890.1]; KQP58_09695 [UYV06928.1]; KQP58_04015 [UYV05861.1]; KQP58_13225 [UYV03783.1]
GH18 (2): KQP58_18710 [UYV04816.1]; KQP58_11325 [UYV03429.1]
GH20 (11): KQP58_09565 [UYV06903.1]; KQP58_18585 [UYV04794.1]; KQP58_18575 [UYV04792.1]; KQP58_09550 [UYV06901.1]; KQP58_02695 [UYV05613.1]; KQP58_18555 [UYV04788.1]; KQP58_09600 [UYV06910.1]; KQP58_06055 [UYV06239.1]; KQP58_07360 [UYV06486.1]; KQP58_05825 [UYV06194.1]; KQP58_10700 [UYV03311.1]
GH23 (2): KQP58_11625 [UYV03485.1]; KQP58_09305 [UYV06856.1]
GH23+CBM50 (1): KQP58_06180 [UYV06263.1]
GH24 (2): KQP58_14875 [UYV04094.1]; KQP58_16350 [UYV04372.1]
GH25 (1): KQP58_08820 [UYV06766.1]
GH26 (2): KQP58_06565 [UYV06334.1]; KQP58_06530 [UYV06328.1]
GH27 (2): KQP58_11750 [UYV03510.1]; KQP58_12945 [UYV03731.1]
GH27+CBM35 (1): KQP58_02175 [UYV05514.1]
GH29 (9): KQP58_10600 [UYV03292.1]; KQP58_20205 [UYV05095.1]; KQP58_04175 (fragment) [UYV05891.1]; KQP58_10180 [UYV03216.1]; KQP58_12610 [UYV03674.1]; KQP58_06745 [UYV06367.1]; KQP58_06715 [UYV06361.1]; KQP58_10400 [UYV03256.1]; KQP58_09540 [UYV06899.1]
GH29+CBM32 (1): KQP58_06030 (fragment) [UYV06234.1]
GH31 (3): KQP58_12140 [UYV03584.1]; KQP58_16195 [UYV04343.1]; KQP58_03405 [UYV05745.1]
GH31+CBM32 (1): KQP58_14200 [UYV03961.1]
GH32 (2): KQP58_10010 [UYV03182.1]; KQP58_12240 [UYV03602.1]
GH35 (3): KQP58_13465 [UYV03822.1]; KQP58_03770 [UYV05814.1]; KQP58_17345 [UYV04566.1]
GH35+CBM32 (1): KQP58_10960 [UYV03361.1]
GH36 (3): KQP58_03400 [UYV05744.1]; KQP58_02230 [UYV05524.1]; KQP58_06710 [UYV06360.1]
GH38 (1): KQP58_02510 [UYV05578.1]
GH43 (7): KQP58_13070 [UYV03752.1]; KQP58_17830 [UYV04653.1]; KQP58_02460 [UYV05568.1]; KQP58_02490 [UYV05574.1]; KQP58_02585 [UYV05593.1]; KQP58_02535 [UYV05583.1]; KQP58_16205 [UYV04345.1]
GH43+CBM6 (1): KQP58_02580 [UYV05592.1]
GH43+CBM91 (1): KQP58_03775 [UYV05815.1]
GH51+GH120 (1): KQP58_08670 [UYV06736.1]
GH57 (1): KQP58_07520 [UYV06518.1]
GH63 (1): KQP58_19995 [UYV05055.1]
GH65 (1): KQP58_09870 [UYV06963.1]
GH73+CBM50+CBM50 (1): KQP58_11710 [UYV03502.1]
GH76 (3): KQP58_02470 [UYV05570.1]; KQP58_02545 [UYV05585.1]; KQP58_15285 [UYV04169.1]
GH78 (2): KQP58_03640 [UYV05790.1]; KQP58_02645 [UYV05604.1]
GH84 (1): KQP58_17375 [UYV04569.1]
GH88 (1): KQP58_02705 [UYV05615.1]
GH89 (1): KQP58_03905 [UYV05840.1]
GH92 (9): KQP58_10910 [UYV03352.1]; KQP58_06145 [UYV06256.1]; KQP58_10370 [UYV03251.1]; KQP58_06125 [UYV06252.1]; KQP58_06130 [UYV06253.1]; KQP58_02560 [UYV05588.1]; KQP58_18590 [UYV04795.1]; KQP58_04150 [UYV05886.1]; KQP58_20010 [UYV05058.1]
GH95 (3): KQP58_03750 [UYV05810.1]; KQP58_12655 [UYV03679.1]; KQP58_06955 [UYV06408.1]
GH97 (4): KQP58_18735 [UYV04820.1]; KQP58_15255 [UYV04163.1]; KQP58_17205 [UYV04539.1]; KQP58_13965 [UYV03915.1]
GH109 (2): KQP58_07760 [UYV06564.1]; KQP58_06945 [UYV06406.1]
GH110 (2): KQP58_12675 [UYV03683.1]; KQP58_06905 (GlaB) [UYV06398.1]
GH115 (1): KQP58_03600 [UYV05783.1]
GH123 (1): KQP58_13560 [UYV03840.1]
GH125 (2): KQP58_19990 [UYV05054.1]; KQP58_02565 [UYV05589.1]
GH127 (3): KQP58_02635 [UYV05602.1]; KQP58_13020 [UYV03744.1]; KQP58_12970 [UYV03735.1]
GH130 (2): KQP58_06570 [UYV06335.1]; KQP58_18690 [UYV04813.1]
GH133 (1): KQP58_07530 [UYV06520.1]
GH142 (1): KQP58_15265 [UYV04165.1]
GH144 (2): KQP58_13065 [UYV03751.1]; KQP58_02740 [UYV05622.1]
GH154 (1): KQP58_02685 [UYV05612.1]
GH159 (1): KQP58_17710 [UYV04630.1]
GH171 (2): KQP58_02905 [UYV05651.1]; KQP58_02945 [UYV05659.1]
GH172 (2): KQP58_20090 [UYV05073.1]; KQP58_13475 [UYV03824.1]
GH181 (1): KQP58_08825 [UYV06767.1]
GH182 (1): KQP58_18390 [UYV04755.1]
GT1 (3): KQP58_09190 [UYV06833.1]; KQP58_16470 (fragment) [UYV04394.1]; KQP58_16475 (fragment) [UYV04395.1]
GT2 (32): KQP58_08040 [UYV06618.1]; KQP58_07085 [UYV06432.1]; KQP58_11660 [UYV03492.1]; KQP58_06380 [UYV06299.1]; KQP58_11955 [UYV03548.1]; KQP58_10770 [UYV03325.1]; KQP58_00395 [UYV05177.1]; KQP58_18295 [UYV04736.1]; KQP58_16510 [UYV04402.1]; KQP58_01970 [UYV05474.1]; KQP58_01540 (fragment) [UYV05394.1]; KQP58_08960 [UYV06792.1]; KQP58_11665 [UYV03493.1]; KQP58_10495 [UYV03273.1]; KQP58_20150 [UYV05084.1]; KQP58_11140 [UYV03392.1]; KQP58_00410 [UYV05180.1]; KQP58_16760 [UYV04451.1]; KQP58_00435 [UYV05184.1]; KQP58_01975 [UYV05475.1]; KQP58_11165 [UYV03397.1]; KQP58_13995 [UYV03920.1]; KQP58_07995 [UYV06609.1]; KQP58_11150 [UYV03394.1]; KQP58_00430 [UYV05183.1]; KQP58_01545 (fragment) [UYV05395.1]; KQP58_03140 [UYV06989.1]; KQP58_00390 [UYV05176.1]; KQP58_07070 [UYV06429.1]; KQP58_02925 [UYV05655.1]; KQP58_16735 [UYV04446.1]; KQP58_12485 [UYV03650.1]
GT3 (1): KQP58_14700 [UYV04060.1]
GT4 (26): KQP58_07050 [UYV06425.1]; KQP58_18330 [UYV04743.1]; KQP58_06435 [UYV06310.1]; KQP58_01525 [UYV05391.1]; KQP58_16750 [UYV04449.1]; KQP58_16480 [UYV04396.1]; KQP58_01505 [UYV05387.1]; KQP58_07065 [UYV06428.1]; KQP58_11960 [UYV03549.1]; KQP58_08010 [UYV06612.1]; KQP58_00420 [UYV07092.1]; KQP58_08055 [UYV06621.1]; KQP58_08065 [UYV07016.1]; KQP58_11145 [UYV03393.1]; KQP58_18300 [UYV04737.1]; KQP58_19700 [UYV05000.1]; KQP58_08030 [UYV06616.1]; KQP58_12885 [UYV03720.1]; KQP58_16740 [UYV04447.1]; KQP58_07090 [UYV06433.1]; KQP58_10365 [UYV03250.1]; KQP58_08060 [UYV06622.1]; KQP58_18320 [UYV04741.1]; KQP58_07525 [UYV06519.1]; KQP58_12510 [UYV03655.1]; KQP58_06410 [UYV06305.1]
GT5 (1): KQP58_07510 (fragment) [UYV06516.1]
GT8 (2): KQP58_01960 [UYV05472.1]; KQP58_12880 [UYV03719.1]
GT10 (1): KQP58_20155 [UYV05085.1]
GT19 (1): KQP58_06205 (LpxB) [UYV06268.1]
GT26 (1): KQP58_08070 [UYV06623.1]
GT28 (1): KQP58_02325 (MurG) [UYV05542.1]
GT30 (1): KQP58_13580 [UYV03844.1]
GT32 (2): KQP58_11160 [UYV03396.1]; KQP58_01530 [UYV05392.1]
GT35 (1): KQP58_14695 [UYV04059.1]
GT51 (4): KQP58_01260 (MtgA) [UYV05341.1]; KQP58_03385 [UYV05741.1]; KQP58_12060 (PbpC) [UYV03568.1]; KQP58_05405 [UYV06113.1]
GT101 (1): KQP58_00425 [UYV05182.1]
GT119 (2): KQP58_18030 (RodA) [UYV04691.1]; KQP58_02330 [UYV05543.1]
GT122 (3): KQP58_11980 [UYV03553.1]; KQP58_11690 [UYV03498.1]; KQP58_01535 [UYV05393.1]
GTnc (10): KQP58_06425 [UYV06308.1]; KQP58_16500 (fragment) [UYV04400.1]; KQP58_18325 [UYV04742.1]; KQP58_03950 [UYV05848.1]; KQP58_12515 [UYV03656.1]; KQP58_03955 [UYV05849.1]; KQP58_07075 (fragment) [UYV06430.1]; KQP58_19710 [UYV05002.1]; KQP58_19155 [UYV04894.1]; KQP58_11700 (fragment) [UYV03500.1]
PL8 (1): KQP58_19135 [UYV04891.1]
PL33 (1): KQP58_02710 [UYV05616.1]
CE4 (1): KQP58_19500 [UYV04961.1]
CE9 (2): KQP58_08905 (NagA) [UYV06782.1]; KQP58_07785 (NagA) [UYV06569.1]
CE11 (1): KQP58_06825 [UYV06382.1]
CE20 (2): KQP58_15260 [UYV04164.1]; KQP58_18565 [UYV04790.1]
CBM6 (1): KQP58_06525 [UYV06327.1]
CBM20+CBM20+GH77 (1): KQP58_10745 [UYV03320.1]
CBM32 (3): KQP58_08835 [UYV06769.1]; KQP58_10540 [UYV03282.1]; KQP58_04170 [UYV05890.1]
CBM48+GH13 (1): KQP58_05335 [UYV06101.1]
CBM50 (2): KQP58_16680 [UYV04436.1]; KQP58_04635 [UYV05973.1]
CBM50+CBM50+CBM50 (1): KQP58_16940 [UYV04487.1]
CBM66+GH51 (1): KQP58_02640 [UYV05603.1]
CBM93+GH33 (1): KQP58_18550 [UYV04787.1]
CBM98+CBM48+GH13 (1): KQP58_09840 [UYV06957.1]
CBMnc (6): KQP58_19620 [UYV04984.1]; KQP58_09105 [UYV07021.1]; KQP58_03070 [UYV05684.1]; KQP58_09110 [UYV06818.1]; KQP58_01440 [UYV05375.1]; KQP58_08840 [UYV06770.1]

Together, these records describe Bacteroides fragilis DH4096B.